# Photosynthesis > calvin cycle > NADPH-dependent malate dehydrogenase

Organism: Oryza alta
Source: MapMan bin assignment (PLAZA 5.0)

Genes assigned to this bin (2):
- GWHGAZTO049787
- GWHGAZTO096361

Identifier: 1.2.12
Parent bin: Photosynthesis > calvin cycle
